One subsystem of EMBL GEMs Methylobacterium nodulans ORS 2060, a genome-scale metabolic model of Methylobacterium nodulans ORS 2060: 7 reactions and 6 genes.
The model file names no subsystems; reactions are grouped by the subsystem or pathway that their identifiers have in BiGG, VMH, KEGG or MetaCyc, so a group may be only a fragment of its pathway.

1. 3-hydroxyacyl-CoA dehydratase (3-hydroxyisobutyryl-CoA) (mitochondria), EC 4.2.1.17
   H2O + 2-Methylprop-2-enoyl-CoA -> (S)-3-Hydroxyisobutyryl-CoA  (cytosol)

2. 2 Methylprop 2 enoyl CoA  2 Methylbut 2 enoyl CoA, EC 4.2.1.17
   H2O + Trans-2-Methylbut-2-enoyl-CoA <-> (S)-3-Hydroxy-2-methylbutyryl-CoA  (cytosol)
   Genes: WP_083786297.1

3. 3 hydroxyacyl CoA dehydrogenase  2 Methylacetoacetyl CoA, EC 1.1.1.35
   NAD+ + (S)-3-Hydroxy-2-methylbutyryl-CoA <-> H+ + NADH + 2-Methyl-3-acetoacetyl-CoA  (cytosol)

4. 2-Methylacetyl-CoA thiolase, EC 2.3.1.9
   CoA + 2-Methyl-3-acetoacetyl-CoA -> Acetyl-CoA + Propanoyl-CoA  (cytosol)
   Genes: WP_015931278.1

5. 2-oxoisovalerate dehydrogenase (acylating; 4-methyl-2-oxopentaoate), EC 1.2.1.25
   4-Methyl-2-oxopentanoate + CoA + NAD+ -> CO2 + NADH + Isovaleryl-CoA  (cytosol)
   Genes: WP_015929958.1 and WP_015929959.1 and WP_015929960.1 and WP_015930233.1

6. 2-oxoisovalerate dehydrogenase (acylating; 3-methyl-2-oxobutanoate), EC 1.2.1.25
   3-Methyl-2-oxobutanoate + CoA + NAD+ -> CO2 + NADH + Isobutyryl-CoA  (cytosol)
   Genes: WP_015929958.1 and WP_015929959.1 and WP_015929960.1 and WP_015930233.1

7. 2-oxoisovalerate dehydrogenase (acylating; 3-methyl-2-oxopentanoate), EC 1.2.1.25
   (S)-3-Methyl-2-oxopentanoate + CoA + NAD+ -> CO2 + NADH + 2-Methylbutanoyl-CoA  (cytosol)
   Genes: WP_015929958.1 and WP_015929959.1 and WP_015929960.1 and WP_015930233.1

Genes: WP_083786297.1, WP_015931278.1, WP_015929958.1, WP_015929959.1, WP_015929960.1, WP_015930233.1

Subsystem: Valine, leucine and isoleucine degradation